MapMan bin: Protein translocation > chloroplast > outer envelope TOC translocation system > receptor GTPase (Toc90/120/132/159)
Species: Fragaria vesca
Database: MapMan bin assignment (PLAZA 5.0)
Identifier: 23.1.2.2
Parent bin: Protein translocation > chloroplast > outer envelope TOC translocation system

Genes assigned to this bin (3):
- FvH4_1g02420
- FvH4_2g01650
- FvH4_2g25480
